# Pseudomonas germanica P9_87

Carbohydrate-active enzymes of this genome, by CAZy family (locus or protein name [GenBank protein]).
Taxonomy ID: 2815720
Lineage: cellular organisms; Bacteria; Pseudomonadati; Pseudomonadota; Gammaproteobacteria; Pseudomonadales; Pseudomonadaceae; Pseudomonas
Glycoside Hydrolases (GH) in 35 proteins; GlycosylTransferases (GT) in 46 proteins; Polysaccharide Lyases (PL) in 2 proteins; Carbohydrate Esterases (CE) in 4 proteins; Auxiliary Activitys (AA) in 1 proteins; Carbohydrate-Binding Modules (CBM) in 8 proteins

GH3 (2): QMK46_06690 (BglX) [WPN76047.1]; QMK46_19510 (NagZ) [WPN72969.1]
GH13 (4): QMK46_13560 [WPN77346.1]; QMK46_13625 [WPN77358.1]; QMK46_23380 (TreC) [WPN73687.1]; QMK46_13565 (TreS) [WPN77347.1]
GH15 (1): QMK46_09575 [WPN76599.1]
GH17 (1): QMK46_08340 [WPN76369.1]
GH17+GT2 (1): QMK46_05610 [WPN75840.1]
GH19 (3): QMK46_06045 [WPN75921.1]; QMK46_10175 [WPN76698.1]; QMK46_19050 [WPN72882.1]
GH23 (4): QMK46_10500 [WPN76759.1]; QMK46_20275 [WPN73112.1]; QMK46_05170 (MltF) [WPN75755.1]; QMK46_19575 [WPN72982.1]
GH23+CBM50+CBM50 (1): QMK46_16665 [WPN72420.1]
GH32 (1): QMK46_14245 [WPN77479.1]
GH50 (1): QMK46_06350 [WPN75979.1]
GH73 (1): QMK46_07840 (FlgJ) [WPN76270.1]
GH77 (1): QMK46_13630 (MalQ) [WPN77359.1]
GH102 (1): QMK46_26970 [WPN74364.1]
GH103 (2): QMK46_25355 [WPN74059.1]; QMK46_25390 (MltB) [WPN74065.1]
GH104 (1): QMK46_28470 [WPN74652.1]
GH186 (2): QMK46_05360 [WPN75793.1]; QMK46_01830 [WPN75123.1]
GHnc (4): QMK46_15430 [WPN72187.1]; QMK46_19380 [WPN72943.1]; QMK46_20875 (MltG) [WPN73226.1]; QMK46_25385 [WPN74064.1]
GT2 (11): QMK46_01835 (MdoH) [WPN75124.1]; QMK46_02135 [WPN75184.1]; QMK46_10700 [WPN76799.1]; QMK46_07165 [WPN76139.1]; QMK46_14180 (ArnC) [WPN77467.1]; QMK46_10705 [WPN76800.1]; QMK46_07895 [WPN76281.1]; QMK46_02345 [WPN75226.1]; QMK46_13595 [WPN77353.1]; QMK46_00810 (PgaC) [WPN74931.1]; QMK46_04940 (Alg8) [WPN77544.1]
GT2+GT2+GT4 (1): QMK46_07855 [WPN76273.1]
GT2+GTnc (1): QMK46_07155 [WPN76137.1]
GT4 (11): QMK46_29015 [WPN74756.1]; QMK46_06945 [WPN76096.1]; QMK46_28995 [WPN74752.1]; QMK46_04525 [WPN75633.1]; QMK46_22350 [WPN73492.1]; QMK46_02310 [WPN75219.1]; QMK46_20395 [WPN73135.1]; QMK46_19365 [WPN72940.1]; QMK46_10715 [WPN76802.1]; QMK46_20390 [WPN73134.1]; QMK46_28990 [WPN74751.1]
GT4+GT4+GT4 (1): QMK46_20420 [WPN73140.1]
GT5 (1): QMK46_13640 (GlgA) [WPN77361.1]
GT9 (2): QMK46_02305 (WaaC) [WPN75218.1]; QMK46_02300 (WaaF) [WPN75217.1]
GT19 (1): QMK46_05725 (LpxB) [WPN75863.1]
GT28 (1): QMK46_23805 (MurG) [WPN73770.1]
GT30 (1): QMK46_02425 (WaaA) [WPN75241.1]
GT35 (1): QMK46_01715 [WPN75101.1]
GT44 (1): QMK46_03080 [WPN75367.1]
GT51 (3): QMK46_01990 [WPN75155.1]; QMK46_24460 (MrcB) [WPN73888.1]; QMK46_27270 (MtgA) [WPN74424.1]
GT83 (1): QMK46_14165 (ArnT) [WPN77464.1]
GT104 (1): QMK46_20175 (EarP) [WPN73092.1]
GT119 (2): QMK46_23810 (FtsW) [WPN77658.1]; QMK46_25395 (RodA) [WPN77667.1]
GT121 (1): QMK46_10710 [WPN76801.1]
GTnc (2): QMK46_15380 [WPN72177.1]; QMK46_07920 (PseG) [WPN76286.1]
PL5 (1): QMK46_04910 [WPN75706.1]
PL7 (1): QMK46_26895 [WPN74350.1]
CE4 (1): QMK46_08860 (PuuE) [WPN76466.1]
CE4+GH153 (1): QMK46_00805 (PgaB) [WPN74930.1]
CE9 (1): QMK46_05205 (NagA) [WPN75762.1]
CE11 (1): QMK46_23775 (LpxC) [WPN73764.1]
AA10 (1): QMK46_17605 [WPN72601.1]
CBM48+GH13 (3): QMK46_13635 (TreZ) [WPN77360.1]; QMK46_13615 (GlgX) [WPN77356.1]; QMK46_13570 (GlgB) [WPN77348.1]
CBM50 (4): QMK46_01335 (LysM) [WPN75032.1]; QMK46_00095 [WPN74798.1]; QMK46_02610 [WPN75278.1]; QMK46_05810 [WPN77551.1]